Pathway: ABC transporters - Pseudomonas siliginis
KEGG pathway psii02010
Organism: Pseudomonas siliginis (Prokaryotes > Bacteria > other Gammaproteobacteria > Pseudomonas)
Derived from the reference map by orthology, which does not show that the pathway is active here.
Only part of this genome's gene assignments is listed here.
Class: Environmental Information Processing > Membrane transport

## Interactions and regulation (reference wiring, genes placed by orthology)
* Sulfate/Thiosulfate is linked to the complex of NF676_01450 [cysA] + cysW + cysT + NF676_08310 [cysP] (relation type not given).
* Orthophosphate is linked to the complex of pstB + pstA + pstC/NF676_27065 [pstC] + pstS/NF676_17105 [pstS]/NF676_27070 [pstS] (relation type not given).
* L-Lysine/L-Arginine/L-Ornithine is linked to the complex of NF676_06545 [hisQ] + NF676_06540 [hisM] + NF676_06530 [hisP] (relation type not given).
* Orthophosphoric monoester is linked to the complex of NF676_15095 [phnC] + phnE/NF676_15100 [phnE] + NF676_15090 [phnD] (relation type not given).
* L-Histidine is linked to the complex of NF676_06530 [hisP] + NF676_06545 [hisQ] + NF676_06540 [hisM] + NF676_06550 [hisJ] (relation type not given).
* Lipopolysaccharide is linked to the complex of NF676_19280 [wzt]/NF676_27410 [wzt] + NF676_19285 [wzm]/NF676_27405 [wzm] (relation type not given).
* Taurine is linked to the complex of tauB + tauC + tauA (relation type not given).
* Alkanesulfonate is linked to the complex of ssuB group (ssuB, NF676_01280 [ssuB], NF676_01500 [ssuB], NF676_12180 [ssuB]) + ssuC group (ssuC, NF676_01285 [ssuC], NF676_01505 [ssuC], NF676_12175 [ssuC]) + NF676_01510 [ssuA] group (NF676_01510 [ssuA], NF676_11030 [ssuA], NF676_12170 [ssuA], NF676_25935 [ssuA]) (relation type not given).
* L-Glutamate/L-Aspartate is linked to the complex of NF676_21570 [gltL] + NF676_21560 [gltJ] + NF676_21565 [gltK] + NF676_21555 [gltI] (relation type not given).
* Fe3+ is linked to the complex of NF676_21505 [afuC]/NF676_25730 [afuC] + NF676_03340 [afuB]/NF676_25725 [afuB]/NF676_26010 [afuB] + NF676_03345 [afuA]/NF676_25720 [afuA]/NF676_26015 [afuA] (relation type not given).
* Molybdate is linked to the complex of modC + modB + modA/NF676_16555 [modA] (relation type not given).
* L-Cystine is linked to the complex of yecC + tcyL + tcyJ/NF676_25830 [tcyA] (relation type not given).
* L-Amino acid is linked to the complex of NF676_05425 [aapP] + NF676_05420 [aapM] + NF676_05415 [aapQ] + NF676_05410 [aapJ] (relation type not given).
* Lipoprotein is linked to the complex of lolD + NF676_18360 [lolC_E_F]/NF676_18370 [lolC_E_F] (relation type not given).
* Putrescine is linked to the complex of NF676_16350 [potI]/NF676_25865 [potI] + potA + NF676_13990 [potF] group (NF676_13990 [potF], NF676_14505 [potF], NF676_15605 [potF], NF676_16355 [potF], NF676_16630 [potF], NF676_25880 [potF], NF676_25885 [potF], NF676_27140 [potF]) + NF676_16345 [potH]/NF676_25870 [potH] (relation type not given).
* L-Arginine/L-Ornithine is linked to the complex of NF676_20410 [aotP] + NF676_20425 [aotQ] + NF676_20420 [aotM] + NF676_05380 [aotJ]/NF676_16500 [aotJ]/NF676_20430 [aotJ] (relation type not given).
* Lipopolysaccharide is linked to the complex of lptB + lptG + lptF (relation type not given).
* Heme is linked to the complex of ccmA + ccmB + NF676_08245 [ccmC] (relation type not given).
* Maltose/Maltodextrin is linked to ugpC (relation type not given).
* Betaine/Choline/L-Proline is linked to the complex of choV/NF676_02515 [proV]/NF676_13000 [proV] + proW/choW/NF676_02510 [proW] + choX group (choX, proX, NF676_02505 [proX], NF676_08390 [proX], NF676_15875 [proX], NF676_25050 [proX], NF676_25090 [proX]) (relation type not given).
* Betaine/Choline/L-Proline is linked to the complex of NF676_04615 [opuA] + NF676_04620 [opuBD]/NF676_04630 [opuBD] + NF676_04625 [opuC] (relation type not given).
* Galactose oligosaccharide/Cyclomaltodextrin/Maltodextrin is linked to ugpC (relation type not given).
* L-Lysine/L-Arginine/L-Ornithine is linked to the complex of NF676_02190 [putative lysine/arginine/ornithine/histidine/octopine transport system permease protein] + NF676_02200 [putative lysine/arginine/ornithine/histidine/octopine transport system ATP-binding protein] + NF676_02185 [putative lysine/arginine/ornithine/histidine/octopine transport system permease protein] + NF676_02195 [putative lysine/arginine/ornithine/histidine/octopine transport system substrate-binding protein] (relation type not given).
* L-Valine/L-Leucine/L-Isoleucine is linked to the complex of NF676_03485 [livF]/NF676_06720 [livF]/NF676_13150 [livF] + livG/NF676_03480 [livG]/NF676_13145 [livG] + livM/NF676_06730 [livM] + livH/NF676_03470 [livH]/NF676_13140 [livH] + NF676_03465 [livK]/NF676_06740 [livK]/NF676_13135 [livK] (relation type not given).
* Melibiose/Raffinose/Isomaltotriose is linked to ugpC (relation type not given).
* Mannitol/D-Sorbitol is linked to the complex of ugpC + NF676_14685 [smoG] + NF676_14680 [smoF] + NF676_14675 [smoE] (relation type not given).
* D-Methionine is linked to the complex of NF676_00905 [metN]/NF676_01615 [metN] + NF676_00910 [metI]/NF676_01610 [metI] + NF676_00915 [metQ]/NF676_01570 [metQ]/NF676_01620 [metQ] (relation type not given).
* Urea is linked to the complex of urtE + urtD + urtC + urtB + urtA (relation type not given).
* Sucrose/Maltose/alpha,alpha-Trehalose is linked to ugpC (relation type not given).
* Dipeptide/Heme/5-Aminolevulinate is linked to the complex of NF676_04650 [dppF] + NF676_04655 [dppD] + NF676_04660 [dppC] + NF676_04665 [dppB] + NF676_04670 [dppA] group (NF676_04670 [dppA], NF676_04680 [dppA], NF676_04685 [dppA], NF676_26660 [dppA]) (relation type not given).
* alpha,alpha-Trehalose/Maltose is linked to ugpC (relation type not given).
* Cellobiose is linked to ugpC (relation type not given).
* alpha-1,5-L-Arabinobiose/alpha-1,5-L-Arabinotriose/alpha-1,5-L-Arabinotetraose is linked to ugpC (relation type not given).
* Chitobiose is linked to ugpC (relation type not given).
* Phospholipid is linked to the complex of NF676_00770 [mlaF]/NF676_04900 [mlaF] + mlaE/NF676_00765 [mlaE] + NF676_04915 [mlaC] + mlaD/NF676_00775 [mlaD] + NF676_04920 [mlaB] (relation type not given).
* Vitamin B12 is linked to NF676_23930 [btuF] (relation type not given).
* D-Glucose/D-Mannose is linked to the complex of ugpC + NF676_20730 [gtsC] + NF676_20735 [gtsB] + NF676_20740 [gtsA] (relation type not given).
* Adenosine/Inosine/Uridine is linked to the complex of NF676_04060 [bmpA] + NF676_04080 [nupC] + NF676_04090 [nupA] + NF676_04085 [nupB] (relation type not given).
* Zinc cation is linked to the complex of znuC/NF676_18665 [znuC] + znuB/NF676_18670 [znuB] + NF676_00875 [znuA]/NF676_18660 [znuA] (relation type not given).
* L-Arabinose is linked to the complex of araG + araH + NF676_19675 [araF] (relation type not given).
* D-Xylose is linked to the complex of xylG + gguB + xylF (relation type not given).
* AI-2/D-Ribose/D-Xylose is linked to the complex of NF676_10310 [rbsA] + NF676_10315 [rbsC] + NF676_10305 [rbsB] (relation type not given).
* Glycerol is linked to the complex of NF676_17035 [glpS] + NF676_17020 [glpQ] + NF676_17025 [glpP] + NF676_17010 [glpV] + NF676_17030 [glpT] (relation type not given).

## Genes
* NF676_03480: ATP-binding cassette domain-containing protein [K01995]
* livG (NF676_06725): high-affinity branched-chain amino acid ABC transporter ATP-binding protein LivG [K01995]
* NF676_13145: branched-chain amino acid ABC transporter ATP-binding protein/permease [K01995]
* NF676_03485: ABC transporter ATP-binding protein [K01996]
* NF676_06720: ABC transporter ATP-binding protein [K01996]
* NF676_13150: ABC transporter ATP-binding protein [K01996]
* NF676_03470: branched-chain amino acid ABC transporter permease [K01997]
* livH (NF676_06735): high-affinity branched-chain amino acid ABC transporter permease LivH [K01997]
* NF676_13140: branched-chain amino acid ABC transporter permease [K01997]
* livM (NF676_03475): high-affinity branched-chain amino acid ABC transporter permease LivM [K01998]
* NF676_06730: high-affinity branched-chain amino acid ABC transporter permease LivM [K01998]
* NF676_03465: ABC transporter substrate-binding protein [K01999]
* NF676_06740: branched-chain amino acid ABC transporter substrate-binding protein [K01999]
* NF676_13135: ABC transporter substrate-binding protein [K01999]
* NF676_02515: glycine betaine/L-proline ABC transporter ATP-binding protein [K02000; EC 7.6.2.9]
* NF676_13000: glycine betaine/L-proline ABC transporter ATP-binding protein [K02000; EC 7.6.2.9]
* choV (NF676_25100): choline ABC transporter ATP-binding protein [K02000; EC 7.6.2.9]
* NF676_02510: proline/glycine betaine ABC transporter permease [K02001]
* proW (NF676_13005): glycine betaine/L-proline ABC transporter permease ProW [K02001]
* choW (NF676_25095): choline ABC transporter permease subunit [K02001]
* choX (NF676_00715): choline ABC transporter substrate-binding protein [K02002]
* NF676_02505: ABC transporter substrate-binding protein [K02002]
* NF676_08390: glycine betaine ABC transporter substrate-binding protein [K02002]
* proX (NF676_13010): glycine betaine/L-proline ABC transporter substrate-binding protein ProX [K02002]
* NF676_15875: ABC transporter substrate-binding protein [K02002]
* NF676_25050: choline ABC transporter substrate-binding protein [K02002]
* NF676_25090: choline ABC transporter substrate-binding protein [K02002]
* NF676_21505: ABC transporter ATP-binding protein [K02010; EC 7.2.2.7]
* NF676_25730: putative 2-aminoethylphosphonate ABC transporter ATP-binding protein [K02010; EC 7.2.2.7]
* NF676_03340: iron ABC transporter permease [K02011]
* NF676_25725: putative 2-aminoethylphosphonate ABC transporter permease subunit [K02011]
* NF676_26010: iron ABC transporter permease [K02011]
* NF676_03345: extracellular solute-binding protein [K02012]
* NF676_25720: putative 2-aminoethylphosphonate ABC transporter substrate-binding protein [K02012]
* NF676_26015: extracellular solute-binding protein [K02012]
* modC (NF676_15005): molybdenum ABC transporter ATP-binding protein [K02017; EC 7.3.2.5]
* modB (NF676_15000): molybdate ABC transporter permease subunit [K02018]
* modA (NF676_14995): molybdate ABC transporter substrate-binding protein [K02020]
* NF676_16555: substrate-binding domain-containing protein [K02020]
* pstB (NF676_13255): phosphate ABC transporter ATP-binding protein PstB [K02036; EC 7.3.2.1]
* pstB (NF676_27055): phosphate ABC transporter ATP-binding protein PstB [K02036; EC 7.3.2.1]
* pstC (NF676_13245): phosphate ABC transporter permease subunit PstC [K02037]
* NF676_27065: ABC transporter permease subunit [K02037]
* pstA (NF676_13250): phosphate ABC transporter permease PstA [K02038]
* pstA (NF676_27060): phosphate ABC transporter permease PstA [K02038]
* pstS (NF676_13240): phosphate ABC transporter substrate-binding protein PstS [K02040]
* NF676_17105: phosphate ABC transporter substrate-binding/OmpA family protein [K02040]
* NF676_27070: phosphate ABC transporter substrate-binding protein PstS [K02040]
* NF676_15095: ATP-binding cassette domain-containing protein [K02041; EC 7.3.2.2]
* NF676_15100: ABC transporter permease [K02042]
* phnE (NF676_15105): phosphonate ABC transporter, permease protein PhnE [K02042]
* NF676_15090: putative selenate ABC transporter substrate-binding protein [K02044]
* NF676_01450: sulfate ABC transporter ATP-binding protein [K02045; EC 7.3.2.3]
* cysT (NF676_01440): sulfate ABC transporter permease subunit CysT [K02046]
* cysW (NF676_01445): sulfate ABC transporter permease subunit CysW [K02047]
* NF676_08310: sulfate ABC transporter substrate-binding protein [K02048]
* NF676_00770: ATP-binding cassette domain-containing protein [K02065]
* NF676_04900: ATP-binding cassette domain-containing protein [K02065]
* NF676_00765: ABC transporter permease [K02066]
* mlaE (NF676_04905): lipid asymmetry maintenance ABC transporter permease subunit MlaE [K02066]
* NF676_00775: MCE family protein [K02067]
* mlaD (NF676_04910): outer membrane lipid asymmetry maintenance protein MlaD [K02067]
* NF676_00905: methionine ABC transporter ATP-binding protein [K02071]
* NF676_01615: ATP-binding cassette domain-containing protein [K02071]
* NF676_00910: ABC transporter permease [K02072]
* NF676_01610: ABC transporter permease [K02072]
* NF676_00915: MetQ/NlpA family ABC transporter substrate-binding protein [K02073]
* NF676_01570: MetQ/NlpA family ABC transporter substrate-binding protein [K02073]
* NF676_01620: MetQ/NlpA family ABC transporter substrate-binding protein [K02073]
* ccmA (NF676_08235): cytochrome c biogenesis heme-transporting ATPase CcmA [K02193; EC 7.6.2.5]
* ccmB (NF676_08240): heme exporter protein CcmB [K02194]
* NF676_08245: heme ABC transporter permease [K02195]
* ccmD (NF676_08250): heme exporter protein CcmD [K02196]
* tcyJ (NF676_01655): cystine ABC transporter substrate-binding protein [K02424]
* NF676_25830: transporter substrate-binding domain-containing protein [K02424]
* NF676_04710: ABC transporter ATP-binding protein/permease [K02471]
* NF676_09975: MacB family efflux pump subunit [K05685; EC 7.6.2.-]
* NF676_04625: glycine betaine ABC transporter substrate-binding protein [K05845]
* NF676_04620: ABC transporter permease [K05846]
* NF676_04630: ABC transporter permease [K05846]
* NF676_04615: ABC transporter ATP-binding protein [K05847; EC 7.6.2.9]
* NF676_09945: cyclic peptide export ABC transporter [K06160]
* rbsD (NF676_10330): D-ribose pyranase [K06726; EC 5.4.99.62]
* NF676_23930: cobalamin-binding protein [K06858]
* lptB (NF676_04875): LPS export ABC transporter ATP-binding protein [K06861; EC 7.5.2.5]
* lptF (NF676_05505): LPS export ABC transporter permease LptF [K07091]
* NF676_04920: STAS domain-containing protein [K07122]
* NF676_04915: ABC transporter substrate-binding protein [K07323]
* NF676_04060: BMP family ABC transporter substrate-binding protein [K07335]
* NF676_19285: ABC transporter permease [K09690]
* NF676_27405: ABC transporter permease [K09690]
* NF676_19280: ABC transporter ATP-binding protein [K09691; EC 7.5.2.14]
* NF676_27410: ABC transporter ATP-binding protein [K09691; EC 7.5.2.14]
* NF676_18360: lipoprotein-releasing ABC transporter permease subunit [K09808]
* NF676_18370: lipoprotein-releasing ABC transporter permease subunit [K09808]
* lolD (NF676_18365): lipoprotein-releasing ABC transporter ATP-binding protein LolD [K09810; EC 7.6.2.-]
* ftsX (NF676_25560): permease-like cell division protein FtsX [K09811]
* ftsE (NF676_25565): cell division ATP-binding protein FtsE [K09812]
* NF676_00875: zinc ABC transporter substrate-binding protein [K09815]
* NF676_18660: metal ABC transporter substrate-binding protein [K09815]
* znuB (NF676_00890): zinc ABC transporter permease subunit ZnuB [K09816]
* NF676_18670: metal ABC transporter permease [K09816]
* znuC (NF676_00885): zinc ABC transporter ATP-binding protein ZnuC [K09817; EC 7.2.2.20]
* NF676_18665: metal ABC transporter ATP-binding protein [K09817; EC 7.2.2.20]
* NF676_05410: amino acid ABC transporter substrate-binding protein [K09969]
* NF676_05415: amino acid ABC transporter permease [K09970]
* NF676_05420: amino acid ABC transporter permease [K09971]
* NF676_05425: amino acid ABC transporter ATP-binding protein [K09972; EC 7.4.2.1]
* NF676_21555: glutamate/aspartate ABC transporter substrate-binding protein [K10001]
* NF676_21565: ABC transporter permease subunit [K10002]
* NF676_21560: amino acid ABC transporter permease [K10003]
* NF676_21570: amino acid ABC transporter ATP-binding protein [K10004; EC 7.4.2.1]
* tcyL (NF676_01650): cystine ABC transporter permease [K10009]
* yecC (NF676_01645): L-cystine ABC transporter ATP-binding protein YecC [K10010; EC 7.4.2.1]
* NF676_06550: transporter substrate-binding domain-containing protein [K10014]
* NF676_06540: ABC transporter permease [K10015]
* NF676_06545: ABC transporter permease [K10016]
* NF676_06530: ATP-binding cassette domain-containing protein [K10017; EC 7.4.2.1]
* NF676_05380: ABC transporter substrate-binding protein [K10022]
* NF676_16500: ABC transporter substrate-binding protein [K10022]
* NF676_20430: ABC transporter substrate-binding protein [K10022]
* NF676_20420: ABC transporter permease [K10023]
* NF676_20425: ABC transporter permease [K10024]
* NF676_20410: ATP-binding cassette domain-containing protein [K10025; EC 7.4.2.1]
* ugpC (NF676_14690): sn-glycerol-3-phosphate ABC transporter ATP-binding protein UgpC [K10111; EC 7.5.2.-]
* ugpC (NF676_20725): sn-glycerol-3-phosphate ABC transporter ATP-binding protein UgpC [K10112; EC 7.5.2.-]
* NF676_14675: sugar ABC transporter substrate-binding protein [K10227]
* NF676_14680: sugar ABC transporter permease [K10228]
* NF676_14685: carbohydrate ABC transporter permease [K10229]
* NF676_10305: sugar ABC transporter substrate-binding protein [K10439]
* NF676_10315: ABC transporter permease [K10440]
* NF676_10310: sugar ABC transporter ATP-binding protein [K10441; EC 7.5.2.7]
* NF676_19675: substrate-binding domain-containing protein [K10537]
* araH (NF676_19665): L-arabinose ABC transporter permease AraH [K10538]
* araG (NF676_19670): L-arabinose ABC transporter ATP-binding protein AraG [K10539; EC 7.5.2.12]
* xylF (NF676_11520): D-xylose ABC transporter substrate-binding protein [K10543]
* gguB (NF676_11510): sugar ABC transporter permease [K10544]
* xylG (NF676_11515): D-xylose ABC transporter ATP-binding protein [K10545; EC 7.5.2.10]
* tauB (NF676_01710): taurine ABC transporter ATP-binding subunit [K10831; EC 7.6.2.7]
* NF676_13990: polyamine ABC transporter substrate-binding protein [K11073]
* NF676_14505: polyamine ABC transporter substrate-binding protein [K11073]
* NF676_15605: polyamine ABC transporter substrate-binding protein [K11073]
* NF676_16355: polyamine ABC transporter substrate-binding protein [K11073]
* NF676_16630: polyamine ABC transporter substrate-binding protein [K11073]
* NF676_25880: polyamine ABC transporter substrate-binding protein [K11073]
* NF676_25885: polyamine ABC transporter substrate-binding protein [K11073]
* NF676_27140: polyamine ABC transporter substrate-binding protein [K11073]
* NF676_16350: ABC transporter permease subunit [K11074]
* NF676_25865: ABC transporter permease subunit [K11074]
* NF676_16345: ABC transporter permease subunit [K11075]
* NF676_25870: ABC transporter permease subunit [K11075]
* potA (NF676_16340): polyamine ABC transporter ATP-binding protein [K11076; EC 7.6.2.16]
* potA (NF676_25875): polyamine ABC transporter ATP-binding protein [K11076; EC 7.6.2.16]
* msbA (NF676_03080): lipid A export permease/ATP-binding protein MsbA [K11085; EC 7.5.2.6]
* lptG (NF676_05510): LPS export ABC transporter permease LptG [K11720]
* urtA (NF676_03635): urea ABC transporter substrate-binding protein [K11959]
* urtB (NF676_03630): urea ABC transporter permease subunit UrtB [K11960]
* urtC (NF676_03625): urea ABC transporter permease subunit UrtC [K11961]
* urtD (NF676_03620): urea ABC transporter ATP-binding protein UrtD [K11962]
* urtE (NF676_03615): urea ABC transporter ATP-binding subunit UrtE [K11963]
* NF676_04670: ABC transporter substrate-binding protein [K12368]
* NF676_04680: ABC transporter substrate-binding protein [K12368]
* NF676_04685: ABC transporter substrate-binding protein [K12368]
* NF676_26660: ABC transporter substrate-binding protein [K12368]
* NF676_04665: ABC transporter permease subunit [K12369]
* NF676_04660: ABC transporter permease subunit [K12370]
* NF676_04655: ABC transporter ATP-binding protein [K12371]
* NF676_04650: ABC transporter ATP-binding protein [K12372]
* NF676_14490: type I secretion system permease/ATPase [K12536]
* NF676_01265: type I secretion system permease/ATPase [K12541]
* NF676_07675: type I secretion system permease/ATPase [K12541]
* NF676_11920: type I secretion system permease/ATPase [K12541]
* NF676_10920: extracellular solute-binding protein [K13893]
* NF676_10925: extracellular solute-binding protein [K13893]
* NF676_12520: extracellular solute-binding protein [K13893]
* NF676_17530: extracellular solute-binding protein [K13893]
* NF676_10915: microcin C ABC transporter permease YejB [K13894]
* NF676_12515: microcin C ABC transporter permease YejB [K13894]
* yejB (NF676_17535): microcin C ABC transporter permease YejB [K13894]
* NF676_10910: ABC transporter permease [K13895]
* NF676_12510: ABC transporter permease [K13895]
* NF676_17540: ABC transporter permease [K13895]
* NF676_10905: ABC transporter ATP-binding protein [K13896]
* NF676_12505: ABC transporter ATP-binding protein [K13896]
* NF676_17545: ABC transporter ATP-binding protein [K13896]
* tauA (NF676_01715): taurine ABC transporter substrate-binding protein [K15551]
* tauA (NF676_25955): taurine ABC transporter substrate-binding protein [K15551]
* tauC (NF676_01705): taurine ABC transporter permease TauC [K15552]
* NF676_01510: ABC transporter substrate-binding protein [K15553]
* NF676_11030: ABC transporter substrate-binding protein [K15553]
* NF676_12170: ABC transporter substrate-binding protein [K15553]
* NF676_25935: sulfonate ABC transporter substrate-binding protein [K15553]
* NF676_01285: ABC transporter permease [K15554]
* NF676_01505: ABC transporter permease subunit [K15554]
* NF676_12175: ABC transporter permease [K15554]
* ssuC (NF676_25925): aliphatic sulfonate ABC transporter permease SsuC [K15554]
* NF676_01280: ABC transporter ATP-binding protein [K15555; EC 7.6.2.14]
* NF676_01500: ABC transporter ATP-binding protein [K15555; EC 7.6.2.14]
* NF676_12180: ABC transporter ATP-binding protein [K15555; EC 7.6.2.14]
* ssuB (NF676_25920): aliphatic sulfonates ABC transporter ATP-binding protein [K15555; EC 7.6.2.14]
* NF676_20740: ABC transporter substrate-binding protein [K17315]
* NF676_20735: sugar ABC transporter permease [K17316]
* NF676_20730: carbohydrate ABC transporter permease [K17317]
* NF676_17010: ABC transporter substrate-binding protein [K17321]
* NF676_17025: sugar ABC transporter permease [K17322]
* NF676_17020: carbohydrate ABC transporter permease [K17323]
* NF676_17035: ABC transporter ATP-binding protein [K17324]
* NF676_17030: ABC transporter ATP-binding protein [K17325]
* NF676_07535: ABC transporter ATP-binding protein/permease [K18893]
* NF676_11395: ABC transporter ATP-binding protein/permease [K18893]
* NF676_02195: ABC transporter substrate-binding protein [K23055]
* NF676_02190: ABC transporter permease [K23056]
* NF676_02185: ABC transporter permease [K23057]
* NF676_02200: ABC transporter ATP-binding protein [K23058; EC 7.4.2.1]
* NF676_01435: sulfate ABC transporter substrate-binding protein [K23163]
* NF676_04085: ABC transporter permease [K23535]
* NF676_04080: ABC transporter permease [K23536]
* NF676_04090: ABC transporter ATP-binding protein [K23537]
